Exopolysaccharide biosynthesis - Aggregatimonas sangjinii
KEGG pathway asag00543
Organism: Aggregatimonas sangjinii (Prokaryotes > Bacteria > Bacteroidota > Aggregatimonas)
Projected from a reference pathway through KEGG orthologs, so not all of it need apply to this organism.
Class: Metabolism > Glycan biosynthesis and metabolism

Extracellular polysaccharides or exopolysaccharides (EPS) are diverse macromolecules synthesized by microorganisms and secreted into the surrounding environment. Major parts of biofilms for bacterial communities are formed by exopolysaccharides, such as colonic acid, alginate, Psl polysaccharide, poly-N-acetyl-glucosamine and vibrio polysaccharide. Other examples of EPSs include amylovoran and stewartan in plant-pathogenic bacteria, as well as industrially used xanthan.

## Genes
- FGM00_05995: MBOAT family protein [K19294]
- FGM00_06005: MBOAT family protein [K19294]
- FGM00_08145: glycosyltransferase family 2 protein [K11936; EC 2.4.1.-]
- FGM00_08195: serine acetyltransferase [K00640; EC 2.3.1.30]
- FGM00_16615: serine acetyltransferase [K00640; EC 2.3.1.30]
